Menaquinone biosynthesis in Listeria monocytogenes EGD-e

Genome GCF_000196035.1 (Bacilli); 8 of 12 orthologous groups present.

- MenF, Isochorismate synthase (COG1169; EC 5.4.4.2): lmo1676 (NP_465201.1, 462 aa)
  chorismate = isochorismate
- MenD, 2-succinyl-5-enolpyruvyl-6-hydroxy-3-cyclohexene-1-carboxylate synthase (COG1165; EC 2.2.1.9): lmo1675 (NP_465200.1, 580 aa)
  isochorismate + 2-oxoglutarate + H(+) = 5-enolpyruvoyl-6-hydroxy-2-succinyl-cyclohex-3-ene-1-carboxylate + CO2
- MenH, 2-succinyl-6-hydroxy-2,4-cyclohexadiene-1-carboxylate synthase (COG0596; EC 4.2.99.20): lmo0752 (NP_464279.1, 278 aa), lmo1674 (NP_465199.1, 275 aa), lmo2109 (NP_465633.1, 265 aa), lmo2453 (NP_465976.1, 239 aa), lmo2677 (NP_466199.1, 270 aa)
  5-enolpyruvoyl-6-hydroxy-2-succinyl-cyclohex-3-ene-1-carboxylate = (1R,6R)-6-hydroxy-2-succinyl-cyclohexa-2,4-diene-1-carboxylate + pyruvate
- MenE/FadK, O-succinylbenzoic acid-CoA ligase (COG0318; EC 6.2.1.26): lmo1672 (NP_465197.1, 469 aa)
  2-succinylbenzoate + ATP + CoA = 2-succinylbenzoyl-CoA + AMP + diphosphate
- MenB, 1,4-dihydroxy-2-naphthoyl-CoA synthase (COG0447; EC 4.1.3.36): lmo1673 (NP_465198.1, 272 aa)
  2-succinylbenzoyl-CoA + H(+) = 1,4-dihydroxy-2-naphthoyl-CoA + H2O
- FadM, 1,4-dihydroxy-2-naphthoyl-CoA hydrolase (COG0824; EC 3.1.2.28): lmo1281 (NP_464806.1, 122 aa)
  1,4-dihydroxy-2-naphthoyl-CoA + H2O = 1,4-dihydroxy-2-naphthoate + CoA + H(+)
- MenA, 1,4-dihydroxy-2-naphthoate polyprenyltransferase (COG1575; EC 2.5.1.74): lmo1677 (NP_465202.1, 312 aa), lmo2635 (NP_466158.1, 319 aa)
  an all-trans-polyprenyl diphosphate + 1,4-dihydroxy-2-naphthoate + H(+) = a 2-demethylmenaquinol + CO2 + diphosphate
- MtnN, Futalosine hydrolase (COG0775; EC 3.2.2.26): lmo1494 (NP_465019.1, 233 aa)
  futalosine + H2O = dehypoxanthine futalosine + hypoxanthine
Not found in this genome: MenC (COG1441), MqnA (COG1427), Add (COG1816), MqnD (COG2107)
